Pathway: Sulfur metabolism - Antrostomus carolinensis (chuck-will's-widow)
KEGG pathway acar00920
Organism: Antrostomus carolinensis (chuck-will's-widow) (Eukaryotes > Animals > Birds > other Neoaves)
The steps and any description are KEGG's general ones. This genome's genes are matched to them by orthology.
Only part of this genome's gene assignments is listed here.
Class: Metabolism > Energy metabolism

Sulfur is an essential element for life and the metabolism of organic sulfur compounds plays an important role in the global sulfur cycle. Sulfur occurs in various oxidation states ranging from +6 in sulfate to -2 in sulfide (H2S). Sulfate reduction can occur in both an energy consuming assimilatory pathway and an energy producing dissimilatory pathway. The assimilatory pathway, which is found in a wide range of organisms, produces reduced sulfur compounds for the biosynthesis of S-containing amino acids and does not lead to direct excretion of sulfide. In the dissimilatory pathway, which is restricted to obligatory anaerobic bacterial and archaeal lineages, sulfate (or sulfur) is the terminal electron acceptor of the respiratory chain producing large quantities of inorganic sulfide. Both pathways start from the activation of sulfate by reaction with ATP to form adenylyl sulfate (APS). In the assimilatory pathway APS is converted to 3'-phosphoadenylyl sulfate (PAPS) and then reduced to sulfite, and sulfite is further reduced to sulfide by the assimilatory sulfite reductase. In the dissimilatory pathway APS is directly reduced to sulfite, and sulfite is further reduced to sulfide by the dissimilatory sulfite reductase. The capacity for oxidation of sulfur is quite widespread among bacteria and archaea, comprising phototrophs and chemolithoautotrophs. The SOX (sulfur-oxidation) system is a well-known sulfur oxidation pathway and is found in both photosynthetic and non-photosynthetic sulfur-oxidizing bacteria. Green sulfur bacteria and purple sulfur bacteria carry out anoxygenic photosynthesis with reduced sulfur compounds such as sulfide and elemental sulfur, as well as thiosulfate (in some species with the SOX system), as the electron donor for photoautotrophic growth. In some chemolithoautotrophic sulfur oxidizers (such as Thiobacillus denitrificans), it has been suggested that dissimilatory sulfur reduction enzymes operate in the reverse direction, forming a sulfur oxidation pathway from sulfite to APS and then to sulfate.

## Reactions
Sulfate <=> Adenylyl sulfate. ATP + Sulfate <=> Diphosphate + Adenylyl sulfate (R00529, EC 2.7.7.4). Catalysed by 3'-phosphoadenosine 5'-phosphosulfate synthase: PAPSS2 (104526369), 104531786.
Adenylyl sulfate => 3'-Phosphoadenylyl sulfate. ATP + Adenylyl sulfate <=> ADP + 3'-Phosphoadenylyl sulfate (R00509, EC 2.7.1.25). Catalysed by 3'-phosphoadenosine 5'-phosphosulfate synthase: PAPSS2, 104531786.
3'-Phosphoadenylyl sulfate => Adenylyl sulfate. 3'-Phosphoadenylyl sulfate + H2O <=> Adenylyl sulfate + Orthophosphate (R00508, EC 3.1.3.7). Catalysed by 3'(2'), 5'-bisphosphate nucleotidase: BPNT1 (104532979); Golgi-resident PAP phosphatase: BPNT2 (104532920).
Hydrogen sulfide => S-Sulfanylglutathione. Hydrogen sulfide + Glutathione + Quinone <=> S-Sulfanylglutathione + Hydroquinone (R11929, EC 1.8.5.8). Catalysed by eukaryotic sulfide quinone oxidoreductase: SQOR (104518268).
Methanethiol => Hydrogen sulfide. Methanethiol + Oxygen + H2O <=> Hydrogen sulfide + Formaldehyde + Hydrogen peroxide (R01851, EC 1.8.3.4). Catalysed by methanethiol oxidase: 104518426, 104520278.
Thiosulfate => Sulfite. Thiosulfate + Cyanide ion <=> Sulfite + Thiocyanate (R01931, EC 2.8.1.1). Catalysed by thiosulfate/3-mercaptopyruvate sulfurtransferase: MPST (104520857).
